Lactobacillus parakefiri strain OG2 (Tjmoutinho/Lactobacillus): Pyrimidine metabolism
Organism: Lentilactobacillus parakefiri
45 reactions and 43 genes.
The model file names no subsystems; reactions are grouped by the subsystem or pathway that their identifiers have in BiGG, VMH, KEGG or MetaCyc, so a group may be only a fragment of its pathway.

1. ATP:CMP phosphotransferase (rxn00364_c), EC 2.7.4.14, 2.7.4.25
   ATP + CMP + H+ <=> ADP + CDP  (cytosol)
   Genes: 152332_._4_._peg_._476

2. 2'-Deoxycytidine diphosphate:oxidized-thioredoxin 2'-oxidoreductase (rxn06076_c), EC 1.17.4.1
   CDP + trdrd => H2O + dCDP + trdox  (cytosol)
   Genes: 152332_._4_._peg_._1076 and 152332_._4_._peg_._659 and 152332_._4_._peg_._660

3. ATP:dCMP phosphotransferase (rxn01219_c), EC 2.7.4.14, 2.7.4.25
   ATP + H+ + dCMP <=> ADP + dCDP  (cytosol)
   Genes: 152332_._4_._peg_._476

4. NADPH:oxidized-thioredoxin oxidoreductase (rxn05289_c), EC 1.6.4.5, 1.8.1.9
   NADPH + H+ + trdox <=> NADP + trdrd  (cytosol)
   Genes: 152332_._4_._peg_._409 or 152332_._4_._peg_._608

5. 2'-Deoxyuridine 5'-diphosphate:oxidized-thioredoxin 2'-oxidoreductase (rxn06075_c), EC 1.17.4.1
   UDP + trdrd => H2O + dUDP + trdox  (cytosol)
   Genes: 152332_._4_._peg_._1076 and 152332_._4_._peg_._659 and 152332_._4_._peg_._660

6. ATP:dUMP phosphotransferase (rxn01517_c), EC 2.7.4.4, 2.7.4.9
   ATP + H+ + dUMP <=> ADP + dUDP  (cytosol)
   Genes: 152332_._4_._peg_._1575 or 152332_._4_._peg_._2073

7. 2'-Deoxyuridine 5'-triphosphate:oxydized-thioredoxin 2'-oxidoreductase (rxn05235_c), EC 1.17.4.2
   CTP + trdrd => H2O + dCTP + trdox  (cytosol)

8. 2'-Deoxycytidine 5'-monophosphate phosphohydrolase (rxn01218_c), EC 3.1.3.-, 3.1.3.5
   H2O + dCMP => Phosphate + Deoxycytidine  (cytosol)
   Genes: 152332_._4_._peg_._812

9. Deoxycytidine aminohydrolase (rxn01800_c), EC 3.5.4.14, 3.5.4.5
   H2O + H+ + Deoxycytidine => NH3 + Deoxyuridine  (cytosol)
   Genes: 152332_._4_._peg_._1567

10. ATP:deoxyuridine 5'-phosphotransferase (rxn01518_c), EC 2.7.1.21
   ATP + Deoxyuridine <=> ADP + H+ + dUMP  (cytosol)
   Genes: 152332_._4_._peg_._1962

11. 2'-Deoxyuridine 5'-monophosphate phosphohydrolase (rxn01521_c), EC 3.1.3.5
   H2O + dUMP => Phosphate + Deoxyuridine  (cytosol)
   Genes: 152332_._4_._peg_._812

12. deoxyuridine:orthophosphate 2-deoxy-D-ribosyltransferase (rxn01799_c), EC 2.4.2.1, 2.4.2.23, 2.4.2.3
   Phosphate + Deoxyuridine <=> Uracil + deoxyribose-1-phosphate  (cytosol)
   Genes: 152332_._4_._peg_._1751 or (152332_._4_._peg_._1749 or 152332_._4_._peg_._2158)

13. uracil hydro-lyase (adding D-ribose 5-phosphate;pseudouridine-5'-phosphate-forming) (rxn00776_c), EC 3.2.-.-, 4.2.1.70
   Uracil + ribose-5-phosphate => H2O + Pseudouridine 5'-phosphate  (cytosol)
   Genes: (152332_._4_._peg_._1678 or 152332_._4_._peg_._3021) and 152332_._4_._peg_._471

14. UMP:diphosphate phospho-alpha-D-ribosyltransferase (rxn00711_c), EC 2.4.2.9
   Uracil + PRPP => PPi + H+ + UMP  (cytosol)
   Genes: 152332_._4_._peg_._1967 and 152332_._4_._peg_._3022

15. Uridine 5'-monophosphate phosphohydrolase (rxn00708_c), EC 3.1.3.5
   H2O + UMP => Phosphate + Uridine  (cytosol)
   Genes: 152332_._4_._peg_._812

16. Uridine:phosphate alpha-D-ribosyltransferase (rxn01366_c), EC 2.4.2.2, 2.4.2.3
   Phosphate + Uridine <=> Uracil + Ribose 1-phosphate  (cytosol)
   Genes: 152332_._4_._peg_._1749 or 152332_._4_._peg_._2158

17. Cytidine:orthophosphate alpha-D-ribosyltransferase (rxn01648_c), EC 2.4.2.2
   Phosphate + Cytidine <=> Cytosine + Ribose 1-phosphate  (cytosol)
   Genes: 152332_._4_._peg_._1749 or 152332_._4_._peg_._2158

18. Cytosine aminohydrolase (rxn00717_c), EC 3.5.4.1
   H2O + H+ + Cytosine => NH3 + Uracil  (cytosol)
   Genes: 152332_._4_._peg_._44

19. GTP:uridine 5'-phosphotransferase (rxn00713_c), EC 2.7.1.48
   GTP + Uridine <=> GDP + H+ + UMP  (cytosol)
   Genes: 152332_._4_._peg_._2275

20. ATP:UMP phosphotransferase (rxn00119_c), EC 2.7.4.14, 2.7.4.22, 2.7.4.4
   ATP + H+ + UMP <=> ADP + UDP  (cytosol)
   Genes: 152332_._4_._peg_._198 or (152332_._4_._peg_._1575 or 152332_._4_._peg_._2073)

21. ATP:uridine 5'-phosphotransferase (rxn00709_c), EC 2.7.1.48
   ATP + Uridine <=> ADP + H+ + UMP  (cytosol)
   Genes: 152332_._4_._peg_._2275

22. ITP:uridine 5'-phosphotransferase (rxn00715_c), EC 2.7.1.48
   ITP + Uridine <=> H+ + IDP + UMP  (cytosol)
   Genes: 152332_._4_._peg_._2275

23. ITP:cytidine 5'-phosphotransferase (rxn00707_c), EC 2.7.1.48
   ITP + Cytidine <=> CMP + H+ + IDP  (cytosol)
   Genes: 152332_._4_._peg_._476

24. 5,10-Methylenetetrahydrofolate:dUMP C-methyltransferase (rxn01520_c), EC 2.1.1.45
   5-10-Methylenetetrahydrofolate + dUMP => dTMP + Dihydrofolate  (cytosol)
   Genes: 152332_._4_._peg_._484

25. Thymidylate 5'-phosphohydrolase (rxn01145_c), EC 3.1.3.35, 3.1.3.5
   H2O + dTMP => Phosphate + Thymidine  (cytosol)
   Genes: 152332_._4_._peg_._812

26. ATP:thymidine 5'-phosphotransferase (rxn01143_c), EC 2.7.1.21
   ATP + Thymidine <=> ADP + H+ + dTMP  (cytosol)
   Genes: 152332_._4_._peg_._1962

27. ATP:dTMP phosphotransferase (rxn01513_c), EC 2.7.4.12, 2.7.4.13, 2.7.4.9
   ATP + H+ + dTMP <=> ADP + dTDP  (cytosol)
   Genes: 152332_._4_._peg_._916

28. dCMP aminohydrolase (rxn01217_c), EC 3.5.4.12
   H2O + H+ + dCMP => NH3 + dUMP  (cytosol)
   Genes: 152332_._4_._peg_._1647

29. (S)-Dihydroorotate amidohydrolase (rxn01465_c), EC 3.5.2.3
   H2O + S-Dihydroorotate <=> H+ + N-Carbamoyl-L-aspartate  (cytosol)
   Genes: 152332_._4_._peg_._987

30. 2',3'-Cyclic CMP 3'-nucleotidohydrolase (rxn02762_c), EC 3.1.4.16
   H2O + 2',3'-Cyclic CMP => H+ + 3'-CMP  (cytosol)
   Genes: 152332_._4_._peg_._1819 or 152332_._4_._peg_._2486 or 152332_._4_._peg_._258

31. Cytidine-5'-monophosphate phosphohydrolase (rxn00363_c), EC 3.1.3.5, 3.1.3.91
   H2O + CMP => Phosphate + Cytidine  (cytosol)
   Genes: 152332_._4_._peg_._812

32. GTP:cytidine 5'-phosphotransferase (rxn00369_c), EC 2.7.1.-, 2.7.1.48
   GTP + Cytidine <=> GDP + CMP + H+  (cytosol)
   Genes: 152332_._4_._peg_._2275

33. ATP:cytidine 5'-phosphotransferase (rxn00365_c), EC 2.7.1.-, 2.7.1.213, 2.7.1.48
   ATP + Cytidine <=> ADP + CMP + H+  (cytosol)
   Genes: 152332_._4_._peg_._2275

34. UTP:cytidine 5'-phosphotransferase (rxn00368_c), EC 2.7.1.48
   UTP + Cytidine <=> UDP + CMP + H+  (cytosol)
   Genes: 152332_._4_._peg_._2275

35. Cytidine aminohydrolase (rxn01368_c), EC 3.5.4.5
   H2O + H+ + Cytidine => NH3 + Uridine  (cytosol)
   Genes: 152332_._4_._peg_._1567

36. 2',3'-Cyclic UMP 3'-nucleotidohydrolase (rxn02522_c), EC 3.1.4.16
   H2O + 2',3'-Cyclic UMP => H+ + 3'-UMP  (cytosol)
   Genes: 152332_._4_._peg_._1819 or 152332_._4_._peg_._2486 or 152332_._4_._peg_._258

37. UTP:L-glutamine amido-ligase (ADP-forming) (rxn00412_c), EC 6.3.4.2
   H2O + ATP + L-Glutamine + UTP => ADP + Phosphate + L-Glutamate + CTP + 2 H+  (cytosol)
   Genes: 152332_._4_._peg_._704 or 152332_._4_._peg_._1659

38. UTP:ammonia ligase(ADP-forming) (rxn00410_c), EC 6.3.4.2
   ATP + NH3 + UTP <=> ADP + Phosphate + CTP + 2 H+  (cytosol)
   Genes: 152332_._4_._peg_._704 or 152332_._4_._peg_._1659

39. 5-Methylcytosine aminohydrolase (rxn01025_c), EC 3.5.4.1
   H2O + H+ + 5-Methylcytosine => NH3 + Thymine  (cytosol)
   Genes: 152332_._4_._peg_._44

40. hydrogen-carbonate:L-glutamine amido-ligase (ADP-forming, carbamate-phosphorylating) (rxn00414_c), EC 6.3.5.5
   H2O + 2 ATP + L-Glutamine + H2CO3 => 2 ADP + Phosphate + L-Glutamate + 2 H+ + Carbamoylphosphate  (cytosol)
   Genes: (152332_._4_._peg_._1558 or 152332_._4_._peg_._2483 or 152332_._4_._peg_._3024) and (152332_._4_._peg_._1559 or 152332_._4_._peg_._3023)

41. Carbamoyl-phosphate:L-aspartate carbamoyltransferase (rxn01018_c), EC 2.1.3.2
   L-Aspartate + Carbamoylphosphate => Phosphate + H+ + N-Carbamoyl-L-aspartate  (cytosol)
   Genes: 152332_._4_._peg_._986 or 152332_._4_._peg_._1507

42. (S)-dihydroorotate:fumarate oxidoreductase (rxn01360_c), EC 1.3.3.1, 1.3.98.1
   O2 + S-Dihydroorotate => H2O2 + Orotate  (cytosol)
   Genes: 152332_._4_._peg_._1266

43. Orotidine-5'-phosphate:diphosphate phospho-alpha-D-ribosyl-transferase (rxn01362_c), EC 2.4.2.10
   PRPP + Orotate => PPi + H+ + Orotidylic acid  (cytosol)
   Genes: 152332_._4_._peg_._1265 or 152332_._4_._peg_._1250

44. orotidine-5'-phosphate carboxy-lyase (UMP-forming) (rxn00710_c), EC 4.1.1.23
   H+ + Orotidylic acid => CO2 + UMP  (cytosol)
   Genes: 152332_._4_._peg_._1264

45. dUTP nucleotidohydrolase (rxn01519_c), EC 3.6.1.19, 3.6.1.23
   H2O + dUTP => PPi + 2 H+ + dUMP  (cytosol)
   Genes: 152332_._4_._peg_._637

Genes: 152332_._4_._peg_._476, 152332_._4_._peg_._812, 152332_._4_._peg_._1264, 152332_._4_._peg_._44, 152332_._4_._peg_._1647, 152332_._4_._peg_._1265, 152332_._4_._peg_._1250, 152332_._4_._peg_._987, 152332_._4_._peg_._2275, 152332_._4_._peg_._1819, 152332_._4_._peg_._2486, 152332_._4_._peg_._258, 152332_._4_._peg_._1962, 152332_._4_._peg_._1678, 152332_._4_._peg_._3021, 152332_._4_._peg_._471, 152332_._4_._peg_._1967, 152332_._4_._peg_._3022, 152332_._4_._peg_._704, 152332_._4_._peg_._1659, 152332_._4_._peg_._986, 152332_._4_._peg_._1507, 152332_._4_._peg_._1558, 152332_._4_._peg_._2483, 152332_._4_._peg_._3024, 152332_._4_._peg_._1559, 152332_._4_._peg_._3023, 152332_._4_._peg_._1749, 152332_._4_._peg_._2158, 152332_._4_._peg_._1575, 152332_._4_._peg_._2073, 152332_._4_._peg_._1567, 152332_._4_._peg_._1266, 152332_._4_._peg_._1076, 152332_._4_._peg_._659, 152332_._4_._peg_._660, 152332_._4_._peg_._198, 152332_._4_._peg_._1751, 152332_._4_._peg_._637, 152332_._4_._peg_._916, 152332_._4_._peg_._409, 152332_._4_._peg_._608, 152332_._4_._peg_._484